DTDP-L-rhamnose biosynthesis in Mucilaginibacter pallidiroseus

Class: Carbohydrate biosynthesis. Proteins placed by automatic annotation (unreviewed entries).

Member: dTDP-4-dehydrorhamnose 3,5-epimerase (EC 5.1.3.13). Genes: rfbC (FPZ43_18935, A0A563TWV0)
  dTDP-4-dehydro-6-deoxy-alpha-D-glucose = dTDP-4-dehydro-beta-L-rhamnose [RHEA:16969]
Member: dTDP-4-dehydrorhamnose reductase (EC 1.1.1.133). Genes: rfbD (FPZ43_09735, A0A563UCZ9)
  dTDP-beta-L-rhamnose + NADP(+) = dTDP-4-dehydro-beta-L-rhamnose + NADPH + H(+) [RHEA:21796]
